A KEGG organism pathway
Organism: Ficedula albicollis (collared flycatcher) (Eukaryotes > Animals > Birds > Passeriformes)
Derived from the reference map by orthology, which does not show that the pathway is active here.

## Reaction sequence 1
1) Lactosylceramide => Globotriaosylceramide. UDP-D-galactose + Lactosylceramide <=> UDP + Globotriaosylceramide (R05960, EC 2.4.1.228). Catalysed by lactosylceramide 4-alpha-galactosyltransferase: 101814853, 101816816.
2) Globotriaosylceramide => Globoside. UDP-N-acetyl-D-galactosamine + Globotriaosylceramide <=> UDP + Globoside (R05962, EC 2.4.1.79). Catalysed by galactosylgalactosylglucosylceramide beta-D-acetylgalactosaminyltransferase: B3GALNT1 (101809193).

## Further reactions
iGb3-Cer => iGb4-Cer. UDP-N-acetyl-D-galactosamine + iGb3-Cer <=> UDP + iGb4-Cer (R11321, EC 2.4.1.79). Catalysed by galactosylgalactosylglucosylceramide beta-D-acetylgalactosaminyltransferase: B3GALNT1.
iGb4-Cer => (Gal)2 (GalNAc)2 (Glc)1 (Cer)1. UDP-N-acetyl-D-galactosamine + iGb4-Cer <=> UDP + G02977 (R11322, EC 2.4.1.88). Catalysed by globoside alpha-N-acetylgalactosaminyltransferase: GBGT1 (101806513).
Globotriaosylceramide => Lactosylceramide. H2O + Globotriaosylceramide <=> D-Galactose + Lactosylceramide (R05961, EC 3.2.1.22). Catalysed by alpha-galactosidase: GLA (101807824).
Globoside => Globotriaosylceramide. H2O + Globoside <=> N-Acetyl-D-galactosamine + Globotriaosylceramide (R05963, EC 3.2.1.52). Catalysed by hexosaminidase: HEXA (101815144), HEXB (101815628).
Globoside => Galactosylgloboside. UDP-D-galactose + Globoside <=> UDP + Galactosylgloboside (R05964, EC 2.4.1.-). Catalysed by beta-1,3-galactosyltransferase 5: B3GALT5 (101806586).
(Gal)4 (GalNAc)1 (Glc)1 (GlcNAc)1 (Cer)1 => (Gal)4 (GalNAc)1 (Glc)1 (GlcNAc)1 (LFuc)1 (Cer)1. GDP-L-fucose + G00103 <=> GDP + G00104 (R05904, EC 2.4.1.152). Catalysed by 4-galactosyl-N-acetylglucosaminide 3-alpha-L-fucosyltransferase: FUT9 (101814999).
Galactosylgloboside => Monosialylgalactosylgloboside. CMP-N-acetylneuraminate + Galactosylgloboside <=> CMP + Monosialylgalactosylgloboside (R05967, EC 2.4.3.2). Catalysed by beta-galactoside alpha-2,3-sialyltransferase (sialyltransferase 4A): ST3GAL1 (101811246); beta-galactoside alpha-2,3-sialyltransferase (sialyltransferase 4B): ST3GAL2 (101820291).
Monosialylgalactosylgloboside => V3(NeuAc)2-Gb5Cer. Monosialylgalactosylgloboside + CMP-N-acetylneuraminate <=> V3(NeuAc)2-Gb5Cer + CMP (R13175, EC 2.4.3.8). Catalysed by alpha-N-acetylneuraminate alpha-2,8-sialyltransferase (sialyltransferase 8A): ST8SIA1 (101806998).
Globo-H => Globo-A. Globo-H + UDP-N-acetyl-D-galactosamine <=> Globo-A + UDP (R13171, EC 2.4.1.40). Catalysed by histo-blood group ABO system transferase: 101817249.
Globo-H => Globo-B. Globo-H + UDP-D-galactose <=> Globo-B + UDP (R13172, EC 2.4.1.37). Catalysed by histo-blood group ABO system transferase: 101817249.
Globoside => Forssman antigen. UDP-N-acetyl-D-galactosamine + Globoside <=> UDP + Forssman antigen (R05965, EC 2.4.1.88). Catalysed by globoside alpha-N-acetylgalactosaminyltransferase: GBGT1.
Forssman antigen => Globoside. H2O + Forssman antigen <=> N-Acetyl-D-galactosamine + Globoside (R05966, EC 3.2.1.49). Catalysed by alpha-N-acetylgalactosaminidase: NAGA (101821644).
Globoside => IV4-alpha-Gal-Gb4Cer. UDP-D-galactose + Globoside <=> UDP + IV4-alpha-Gal-Gb4Cer (R11376, EC 2.4.1.228). Catalysed by lactosylceramide 4-alpha-galactosyltransferase: 101814853, 101816816.
IV4-alpha-Gal-Gb4Cer => NORint. UDP-N-acetyl-D-galactosamine + IV4-alpha-Gal-Gb4Cer <=> UDP + NORint (R11379, EC 2.4.1.79). Catalysed by galactosylgalactosylglucosylceramide beta-D-acetylgalactosaminyltransferase: B3GALNT1.
NORint => NOR2 antigen. UDP-D-galactose + NORint <=> UDP + NOR2 antigen (R11377, EC 2.4.1.228). Catalysed by lactosylceramide 4-alpha-galactosyltransferase: 101814853, 101816816.

This pathway is Glycosphingolipid biosynthesis - globo and isoglobo series - Ficedula albicollis (collared flycatcher).
KEGG pathway fab00603
Class: Metabolism > Glycan biosynthesis and metabolism

## Modules complete in this genome
Glycosphingolipid biosynthesis, globo-series, LacCer => Gb4Cer (M00068)
